Pathway: Propanoate metabolism - Radiobacillus deserti
KEGG pathway aqt00640
Organism: Radiobacillus deserti (Prokaryotes > Bacteria > Bacilli > Radiobacillus)
Genes are placed on KEGG's reference pathway by orthology. The organism may not use every step.
Class: Metabolism > Carbohydrate metabolism

Reactions
- (S)-Methylmalonyl-CoA <=> (R)-Methylmalonyl-CoA. (R)-Methylmalonyl-CoA <=> (S)-Methylmalonyl-CoA (R02765, EC 5.1.99.1). Catalysed by methylmalonyl-CoA/ethylmalonyl-CoA epimerase: FN924_06740.
- Propanoyl-CoA <=> Propionyladenylate. Propionyladenylate + CoA <=> AMP + Propanoyl-CoA (R00926, EC 6.2.1.1). Catalysed by acetyl-CoA synthetase: acsA (FN924_14085), FN924_03540, acsA (FN924_00140).
- Propionyladenylate <=> Propanoate. ATP + Propanoate <=> Diphosphate + Propionyladenylate (R01354, EC 6.2.1.1). Catalysed by acetyl-CoA synthetase: acsA, FN924_03540.
- Propanoyl phosphate <=> Propanoyl-CoA. Propanoyl-CoA + Orthophosphate <=> Propanoyl phosphate + CoA (R00921, EC 2.3.1.8). Catalysed by phosphate acetyltransferase: pta (FN924_16895).
- Thiamin diphosphate + 2-Oxobutanoate => 2-(alpha-Hydroxypropyl)thiamine diphosphate. 2-Oxobutanoate + Thiamin diphosphate <=> 2-(alpha-Hydroxypropyl)thiamine diphosphate + CO2 (R10996, EC 1.2.4.4). Catalysed by 2-oxoisovalerate dehydrogenase E1 component subunit alpha: FN924_10310; 2-oxoisovalerate dehydrogenase E1 component subunit beta: FN924_10305.
- 2-(alpha-Hydroxypropyl)thiamine diphosphate + Enzyme N6-(lipoyl)lysine <=> Enzyme N6-(S-propyldihydrolipoyl)lysine + Thiamin diphosphate (R10997, EC 1.2.4.4). Catalysed by 2-oxoisovalerate dehydrogenase E1 component subunit alpha: FN924_10310; 2-oxoisovalerate dehydrogenase E1 component subunit beta: FN924_10305.
- Enzyme N6-(dihydrolipoyl)lysine => Enzyme N6-(lipoyl)lysine. Enzyme N6-(dihydrolipoyl)lysine + NAD+ <=> Enzyme N6-(lipoyl)lysine + NADH + H+ (R07618, EC 1.8.1.4). Catalysed by dihydrolipoyl dehydrogenase: lpdA (FN924_07600), lpdA (FN924_10315).
- Propenoyl-CoA => Propanoyl-CoA. Propanoyl-CoA + NADP+ <=> Propenoyl-CoA + NADPH + H+ (R00919, EC 1.3.1.-). Catalysed by acrylyl-CoA reductase (NADPH): FN924_17515.
- Acetyl-CoA => Malonyl-CoA. ATP + Acetyl-CoA + HCO3- <=> ADP + Orthophosphate + Malonyl-CoA (R00742, EC 6.4.1.2). Catalysed by acetyl-CoA carboxylase, biotin carboxylase subunit: accC (FN924_10420); acetyl-CoA carboxylase carboxyl transferase subunit alpha: accA (FN924_11990); acetyl-CoA carboxylase carboxyl transferase subunit beta: FN924_11995; acetyl-CoA carboxylase biotin carboxyl carrier protein: accB (FN924_10425).
- Succinate <=> Succinyl-CoA. ATP + Succinate + CoA <=> ADP + Orthophosphate + Succinyl-CoA (R00405, EC 6.2.1.5). Catalysed by succinyl-CoA synthetase alpha subunit: sucD (FN924_08270); succinyl-CoA synthetase beta subunit: sucC (FN924_08265).
- 2-Hydroxybutanoic acid <=> 2-Oxobutanoate. 2-Hydroxybutanoic acid + NAD+ <=> 2-Oxobutanoate + NADH + H+ (R01000, EC 1.1.1.27). Catalysed by L-lactate dehydrogenase: FN924_14075.
- Glycerone phosphate => Methylglyoxal. Glycerone phosphate <=> Methylglyoxal + Orthophosphate (R01016, EC 4.2.3.3). Catalysed by methylglyoxal synthase: mgsA (FN924_09755).
- (S)-Lactaldehyde <=> Methylglyoxal. (S)-Lactaldehyde + NADP+ <=> Methylglyoxal + NADPH + H+ (R02260, EC 1.1.1.283). Catalysed by methylglyoxal/glyoxal reductase: FN924_17465, FN924_05215.
